A KEGG organism pathway
Organism: Sesamum indicum (sesame) (Eukaryotes > Plants > Eudicots > Sesame family)
Projected from a reference pathway through KEGG orthologs, so not all of it need apply to this organism.

Reaction sequence 1
(1) L-Ornithine <=> L-Glutamate 5-semialdehyde. L-Ornithine + 2-Oxoglutarate <=> L-Glutamate 5-semialdehyde + L-Glutamate (R00667, EC 2.6.1.13). Catalysed by ornithine--oxo-acid transaminase: DELTA-OAT (105175741).
(2) L-Glutamate 5-semialdehyde <=> (S)-1-Pyrroline-5-carboxylate. L-Glutamate 5-semialdehyde <=> (S)-1-Pyrroline-5-carboxylate + H2O (R03314). Non-enzymatic.
(3) (S)-1-Pyrroline-5-carboxylate <=> L-Proline. L-Proline + NAD+ <=> (S)-1-Pyrroline-5-carboxylate + NADH + H+ (R01248, EC 1.5.1.2). Catalysed by pyrroline-5-carboxylate reductase: P5CR (105162585). Alternatively: L-Proline + NADP+ <=> (S)-1-Pyrroline-5-carboxylate + NADPH + H+ (R01251, EC 1.5.1.2). Catalysed by pyrroline-5-carboxylate reductase: P5CR.
(4) L-Proline => (S)-1-Pyrroline-5-carboxylate. L-Proline + Quinone <=> (S)-1-Pyrroline-5-carboxylate + Hydroquinone (R01253, EC 1.5.5.2). Catalysed by proline dehydrogenase: 105177580.

Reaction sequence 2
(1) L-Glutamate => L-Glutamyl 5-phosphate. ATP + L-Glutamate <=> ADP + L-Glutamyl 5-phosphate (R00239, EC 2.7.2.11). Catalysed by delta-1-pyrroline-5-carboxylate synthetase: 105160941, 105161590, 105167125.
(2) L-Glutamyl 5-phosphate => L-Glutamate 5-semialdehyde. L-Glutamate 5-semialdehyde + Orthophosphate + NADP+ <=> L-Glutamyl 5-phosphate + NADPH + H+ (R03313, EC 1.2.1.41). Catalysed by delta-1-pyrroline-5-carboxylate synthetase: 105160941, 105161590, 105167125.
(3) L-Glutamate 5-semialdehyde <=> (S)-1-Pyrroline-5-carboxylate. L-Glutamate 5-semialdehyde <=> (S)-1-Pyrroline-5-carboxylate + H2O (R03314). Non-enzymatic.
(4) (S)-1-Pyrroline-5-carboxylate <=> L-Proline. Reaction R01251 (P5CR), as in step 3 of reaction sequence 1.

Reaction sequence 3
(1) L-Arginine => L-Ornithine. L-Arginine + H2O <=> L-Ornithine + Urea (R00551, EC 3.5.3.1). Catalysed by arginase: 105171167.
(2) L-Ornithine => Putrescine. L-Ornithine <=> Putrescine + CO2 (R00670, EC 4.1.1.17). Catalysed by ornithine decarboxylase: 105165953.

Reaction sequence 4 (genes listed for only part of it)
(1) L-Arginine => Agmatine. L-Arginine <=> Agmatine + CO2 (R00566, EC 4.1.1.19). Catalysed by arginine decarboxylase: 105169707, 105172933.
(2) Agmatine => Putrescine. Reaction R01157. No gene is listed for this step.
(3) New starting compound: S-Adenosyl-L-methionine => S-Adenosylmethioninamine. S-Adenosyl-L-methionine + H+ <=> S-Adenosylmethioninamine + CO2 (R00178, EC 4.1.1.50). Catalysed by S-adenosylmethionine decarboxylase: 105156447, 105156957, 105161571, 105162963, 105177577, BUD2 (105171423).
(4) S-Adenosylmethioninamine + Putrescine => Spermidine. S-Adenosylmethioninamine + Putrescine <=> 5'-Methylthioadenosine + Spermidine (R01920, EC 2.5.1.16). Catalysed by spermidine synthase: 105156599, SPDS3 (105160373), 105168240.

Further reactions
- N4-Acetylaminobutanal => 4-Acetamidobutanoate. N4-Acetylaminobutanal + NAD+ + H2O <=> 4-Acetamidobutanoate + NADH + H+ (R05050, EC 1.2.1.3). Catalysed by aldehyde dehydrogenase (NAD+): 105155310, ALDH3H1 (105159459), 105157191, 105163575, ALDH2B7 (105168246), 105156602, ALDH3F1 (105171095); aldehyde dehydrogenase family 7 member A1: ALDH7B4 (105157813).
- L-Glutamate 5-semialdehyde => L-Glutamate. L-Glutamate 5-semialdehyde + NADP+ + H2O <=> L-Glutamate + NADPH + H+ (R13148, EC 1.2.1.88). Catalysed by 1-pyrroline-5-carboxylate dehydrogenase: ALDH12A1 (105157020).
- L-Arginine => N(omega)-Hydroxyarginine. L-Arginine + Oxygen + NADPH + H+ <=> N(omega)-Hydroxyarginine + NADP+ + H2O (R00558, EC 1.14.13.39). Catalysed by nitric oxide-associated protein 1, plant: NOA1 (105160612).
- N(omega)-Hydroxyarginine => Nitric oxide. NADPH + 2 N(omega)-Hydroxyarginine + 2 Oxygen + H+ <=> NADP+ + 2 Nitric oxide + 2 L-Citrulline + 2 H2O (R00111, EC 1.14.13.39). Catalysed by nitric oxide-associated protein 1, plant: NOA1.
- 4-Guanidinobutanamide => 4-Guanidinobutanoate. 4-Guanidinobutanamide + H2O <=> 4-Guanidinobutanoate + Ammonia (R03180, EC 3.5.1.4). Catalysed by amidase: 105169759, 105169917, AMI1 (105166589).
- Agmatine => N-Carbamoylputrescine. Agmatine + H2O <=> N-Carbamoylputrescine + Ammonia (R01416, EC 3.5.3.12). Catalysed by agmatine deiminase: EMB1873 (105158040).
- N-Carbamoylputrescine => Putrescine. N-Carbamoylputrescine + H2O <=> Putrescine + CO2 + Ammonia (R01152, EC 3.5.1.53). Catalysed by N-carbamoylputrescine amidase: 105171037.
- 4-Aminobutyraldehyde => 4-Aminobutanoate. 4-Aminobutyraldehyde + NADP+ + H2O <=> 4-Aminobutanoate + NADPH + H+ (R01986, EC 1.2.1.3). Catalysed by aldehyde dehydrogenase (NAD+): 105155310, ALDH3H1, 105157191, 105163575, ALDH2B7, 105156602, ALDH3F1; aldehyde dehydrogenase family 7 member A1: ALDH7B4.
- 4-Aminobutyraldehyde => 4-Aminobutanoate. 4-Aminobutyraldehyde + NAD+ + H2O <=> 4-Aminobutanoate + NADH + H+ (R02549, EC 1.2.1.3). Catalysed by aldehyde dehydrogenase (NAD+): 105155310, ALDH3H1, 105157191, 105163575, ALDH2B7, 105156602, ALDH3F1; aldehyde dehydrogenase family 7 member A1: ALDH7B4.
- Spermidine => 4-Aminobutyraldehyde. Spermidine + Oxygen + H2O <=> 1,3-Diaminopropane + 4-Aminobutyraldehyde + Hydrogen peroxide (R01914, EC 1.5.3.14). Catalysed by polyamine oxidase: PAO1 (105169299), 105172222.
- Spermine => Spermidine. Spermine + Oxygen + H2O <=> Spermidine + 3-Aminopropanal + Hydrogen peroxide (R09076, EC 1.5.3.16, 1.5.3.17). Catalysed by spermine oxidase: 105173463, PAO5 (105162000); polyamine oxidase: PAO1, 105172222; polyamine oxidase: 105167429, PAO4 (105175973), 105178573.
- Spermidine => Putrescine. Spermidine + Oxygen + H2O <=> Putrescine + 3-Aminopropanal + Hydrogen peroxide (R09077, EC 1.5.3.17). Catalysed by polyamine oxidase: 105167429, PAO4, 105178573.
- L-Glutamate 5-semialdehyde => L-Glutamate. L-Glutamate 5-semialdehyde + NAD+ + H2O <=> L-Glutamate + NADH + H+ (R00245, EC 1.2.1.88). Catalysed by 1-pyrroline-5-carboxylate dehydrogenase: ALDH12A1.
- (S)-1-Pyrroline-5-carboxylate => L-Glutamate. (S)-1-Pyrroline-5-carboxylate + NAD+ + 2 H2O <=> L-Glutamate + NADH + H+ (R00707, EC 1.2.1.88). Catalysed by 1-pyrroline-5-carboxylate dehydrogenase: ALDH12A1.
- L-Proline => Hydroxyproline. L-Proline + 2-Oxoglutarate + Oxygen <=> Hydroxyproline + Succinate + CO2 (R01252, EC 1.14.11.2). Catalysed by prolyl 4-hydroxylase: 105159369, 105165965, 105162626, 105166685, 105169473, 105177197, 105171461, 105177779.
- L-1-Pyrroline-3-hydroxy-5-carboxylate => Hydroxyproline. Hydroxyproline + NAD+ <=> L-1-Pyrroline-3-hydroxy-5-carboxylate + NADH + H+ (R03291, EC 1.5.1.2). Catalysed by pyrroline-5-carboxylate reductase: P5CR.
- L-1-Pyrroline-3-hydroxy-5-carboxylate => Hydroxyproline. Hydroxyproline + NADP+ <=> L-1-Pyrroline-3-hydroxy-5-carboxylate + NADPH + H+ (R03293, EC 1.5.1.2). Catalysed by pyrroline-5-carboxylate reductase: P5CR.
- L-4-Hydroxyglutamate semialdehyde => L-erythro-4-Hydroxyglutamate. L-erythro-4-Hydroxyglutamate + NADH + H+ <=> L-4-Hydroxyglutamate semialdehyde + NAD+ + H2O (R05051, EC 1.2.1.88). Catalysed by 1-pyrroline-5-carboxylate dehydrogenase: ALDH12A1.
- L-erythro-4-Hydroxyglutamate => (4R)-4-Hydroxy-2-oxoglutarate. L-erythro-4-Hydroxyglutamate + 2-Oxoglutarate <=> (4R)-4-Hydroxy-2-oxoglutarate + L-Glutamate (R05052, EC 2.6.1.1). Catalysed by aspartate aminotransferase, chloroplastic: 105167001, ASP5 (105165023); aspartate aminotransferase, cytoplasmic: ASP2 (105162085), ASP3 (105170896); aspartate aminotransferase, mitochondrial: ASP1 (105165617).
- L-1-Pyrroline-3-hydroxy-5-carboxylate => L-erythro-4-Hydroxyglutamate. L-1-Pyrroline-3-hydroxy-5-carboxylate + NAD+ + 2 H2O <=> L-erythro-4-Hydroxyglutamate + NADH + H+ (R04444, EC 1.2.1.88). Catalysed by 1-pyrroline-5-carboxylate dehydrogenase: ALDH12A1.
- L-1-Pyrroline-3-hydroxy-5-carboxylate => L-erythro-4-Hydroxyglutamate. L-1-Pyrroline-3-hydroxy-5-carboxylate + NADP+ + 2 H2O <=> L-erythro-4-Hydroxyglutamate + NADPH + H+ (R04445, EC 1.2.1.88). Catalysed by 1-pyrroline-5-carboxylate dehydrogenase: ALDH12A1.
- Peptide => L-Proline. Peptide + H2O <=> L-Proline + Peptide (R00135, EC 3.4.11.5). Catalysed by proline iminopeptidase: PIP (105169332).

Compounds on the reference map, across all species
Peptide; S-Adenosyl-L-methionine; Pyruvate; L-Glutamate; Glyoxylate; L-Arginine; L-Ornithine; Urea; Putrescine; L-Proline; Agmatine; Sarcosine; p-Coumaroyl-CoA; Creatine; Spermidine; 4-Aminobutanoate; Feruloyl-CoA; 5-Aminopentanoate; N-Carbamoylputrescine; L-Aspartate 4-semialdehyde; Nitric oxide; 4-Aminobutyraldehyde; Guanidinoacetate; Spermine; D-Proline; Creatinine; Homocarnosine; 1,3-Diaminopropane; 4-Guanidinobutanoate; N-Carbamoylsarcosine; 5-Amino-2-oxopentanoic acid; S-Adenosylmethioninamine; Hydroxyproline; L-Glutamate 5-semialdehyde; N-Acetyl-L-glutamate 5-semialdehyde; Nopaline; Phosphocreatine; N-Methylhydantoin; 4-Guanidinobutanal; N-Acetylputrescine; 4-Acetamidobutanoate; 4-Guanidinobutanamide; Phosphoguanidinoacetate; L-Glutamyl 5-phosphate; N2-Succinyl-L-arginine; Norspermidine; N2-Succinyl-L-ornithine; 1-Pyrroline-2-carboxylate; 5-Guanidino-2-oxopentanoate; (S)-1-Pyrroline-5-carboxylate; Octopine; L-1-Pyrroline-3-hydroxy-5-carboxylate; trans-3-Hydroxy-L-proline; N-Succinyl-L-glutamate; N-Succinyl-L-glutamate 5-semialdehyde; N(omega)-Hydroxyarginine; N4-Acetylaminobutanal; L-4-Hydroxyglutamate semialdehyde; L-Arginine phosphate; (4R)-4-Hydroxy-2-oxoglutarate; L-erythro-4-Hydroxyglutamate; Feruloylputrescine; gamma-L-Glutamylputrescine; gamma-Glutamyl-gamma-aminobutyraldehyde; 4-(L-gamma-Glutamylamino)butanoate; Carboxyspermidine; Carboxynorspermidine; p-Coumaroylputrescine; cis-3-Hydroxy-L-proline

The pathway described above: Arginine and proline metabolism - Sesamum indicum (sesame)
KEGG pathway sind00330
Class: Metabolism > Amino acid metabolism

Modules complete in this genome
- Polyamine biosynthesis, arginine => ornithine => putrescine (M00134)
- Proline biosynthesis, glutamate => proline (M00015)
- Proline degradation, proline => glutamate (M00970)
- Proline metabolism (M00972)

Related pathways
- Citrate cycle (TCA cycle); Arginine biosynthesis; Alanine, aspartate and glutamate metabolism; Glycine, serine and threonine metabolism; Cysteine and methionine metabolism; Lysine degradation; beta-Alanine metabolism; D-Amino acid metabolism; Glutathione metabolism; Glyoxylate and dicarboxylate metabolism; Butanoate metabolism; Pantothenate and CoA biosynthesis; Tropane, piperidine and pyridine alkaloid biosynthesis
